MapMan bin: Cell cycle organisation > cell cycle control > cyclin-dependent regulation > cyclin activities
Species: Daucus carota
Database: MapMan bin assignment (PLAZA 5.0)
Identifier: 13.1.1.1
Parent bin: Cell cycle organisation > cell cycle control > cyclin-dependent regulation
Child terms with annotated genes: Cell cycle organisation > cell cycle control > cyclin-dependent regulation > cyclin activities > cyclin (CYCA) (10); Cell cycle organisation > cell cycle control > cyclin-dependent regulation > cyclin activities > cyclin (CYL1) (1); Cell cycle organisation > cell cycle control > cyclin-dependent regulation > cyclin activities > cyclin (SDS) (1); Cell cycle organisation > cell cycle control > cyclin-dependent regulation > cyclin activities > cyclin (CYCB) (10); Cell cycle organisation > cell cycle control > cyclin-dependent regulation > cyclin activities > cyclin (CYCC) (1); Cell cycle organisation > cell cycle control > cyclin-dependent regulation > cyclin activities > cyclin (CYCD) (19); Cell cycle organisation > cell cycle control > cyclin-dependent regulation > cyclin activities > cyclin (CYCH) (1); Cell cycle organisation > cell cycle control > cyclin-dependent regulation > cyclin activities > cyclin (CYCJ) (1); Cell cycle organisation > cell cycle control > cyclin-dependent regulation > cyclin activities > cyclin (CYCP) (5); Cell cycle organisation > cell cycle control > cyclin-dependent regulation > cyclin activities > cyclin (CYCL) (1); Cell cycle organisation > cell cycle control > cyclin-dependent regulation > cyclin activities > cyclin (CYCT) (6)

Cell cycle organisation > cell cycle control > cyclin-dependent regulation > cyclin activities > cyclin (CYCA) (10):
DCAR_001497, DCAR_003570, DCAR_007552, DCAR_009890, DCAR_012522, DCAR_012803, DCAR_018874, DCAR_020084, DCAR_026303, DCAR_029096

Cell cycle organisation > cell cycle control > cyclin-dependent regulation > cyclin activities > cyclin (CYL1) (1):
- DCAR_010876

Cell cycle organisation > cell cycle control > cyclin-dependent regulation > cyclin activities > cyclin (SDS) (1):
DCAR_023563

Cell cycle organisation > cell cycle control > cyclin-dependent regulation > cyclin activities > cyclin (CYCB) (10):
- DCAR_009126
- DCAR_013652
- DCAR_013717
- DCAR_013919
- DCAR_013920
- DCAR_013921
- DCAR_016774
- DCAR_020592
- DCAR_022936
- DCAR_031609

Cell cycle organisation > cell cycle control > cyclin-dependent regulation > cyclin activities > cyclin (CYCC) (1):
- DCAR_000515

Cell cycle organisation > cell cycle control > cyclin-dependent regulation > cyclin activities > cyclin (CYCD) (19):
- DCAR_021999
- DCAR_012795
- DCAR_025795
- DCAR_012864
- DCAR_012970
- DCAR_026550
- DCAR_031084
- DCAR_013979
- DCAR_009711
- DCAR_008822
- DCAR_012814
- DCAR_025754
- DCAR_008855
- DCAR_028760
- DCAR_019304
- DCAR_021476
- DCAR_014193
- DCAR_029078
- DCAR_007101

Cell cycle organisation > cell cycle control > cyclin-dependent regulation > cyclin activities > cyclin (CYCH) (1):
DCAR_002182

Cell cycle organisation > cell cycle control > cyclin-dependent regulation > cyclin activities > cyclin (CYCJ) (1):
- DCAR_002655

Cell cycle organisation > cell cycle control > cyclin-dependent regulation > cyclin activities > cyclin (CYCP) (5):
DCAR_029872 DCAR_002732 DCAR_029417 DCAR_021188 DCAR_029491

Cell cycle organisation > cell cycle control > cyclin-dependent regulation > cyclin activities > cyclin (CYCL) (1):
DCAR_020452

Cell cycle organisation > cell cycle control > cyclin-dependent regulation > cyclin activities > cyclin (CYCT) (6):
- DCAR_002394
- DCAR_019166
- DCAR_015197
- DCAR_030621
- DCAR_017524
- DCAR_027661
